Pathway: Phosphonate and phosphinate metabolism - Scleropages formosus (Asian bonytongue)
KEGG pathway sfm00440
Organism: Scleropages formosus (Asian bonytongue) (Eukaryotes > Animals > Fishes > other Teleostei)
Derived from the reference map by orthology, which does not show that the pathway is active here.
Class: Metabolism > Metabolism of other amino acids

Natural products containing carbon-phosphorous bonds, so-called C-P compounds, are derivatives of phosphonate and phosphinate with substitution of alkyl group for hydrogen of phosphorus-hydrogen bonds. C-P compounds have been found in many organisms, but only protists and bacteria, mostly Actinobacteria, have biosynthetic capacity. A common reaction in the biosynthetic pathway is C-P bond forming reaction from phosphoenolpyruvate (PEP) to phosphonopyruvate (PnPy) catalyzed by PEP phosphomutase. 2-Aminoethylphosphonate (AEP) is the most abundant C-P compound in the natural world. AEP derivatives include phosphonoprotein, phosphonoglycan, and phosphonolipid. Other known C-P compounds are bioactive substances used in medicine (antibiotics) and agriculture (herbicide) such as fosfomycin, FR-33289, rhizocticin, and bialaphos.

Reactions
  2-Aminoethylphosphonate => CMP-2-aminoethylphosphonate. CTP + 2-Aminoethylphosphonate <=> Diphosphate + CMP-2-aminoethylphosphonate (R04247, EC 2.7.7.14). Catalysed by ethanolamine-phosphate cytidylyltransferase: pcyt2 (108930278), 108940747.
  CMP-2-aminoethylphosphonate => Diacylglyceryl-2-aminoethylphosphonate. CMP-2-aminoethylphosphonate + 1,2-Diacyl-sn-glycerol <=> CMP + Diacylglyceryl-2-aminoethylphosphonate (R04920, EC 2.7.8.1). Catalysed by ethanolaminephosphotransferase: selenoi (108929337); choline/ethanolamine phosphotransferase: 108931187.
  N-Trimethyl-2-aminoethylphosphonate => CMP-N-trimethyl-2-aminoethylphosphonate. CTP + N-Trimethyl-2-aminoethylphosphonate <=> Diphosphate + CMP-N-trimethyl-2-aminoethylphosphonate (R02590, EC 2.7.7.15). Catalysed by choline-phosphate cytidylyltransferase: 108923778.
  CMP-N-trimethyl-2-aminoethylphosphonate => Diacylglyceryl-N-trimethyl-2-aminoethylphosphonate. CMP-N-trimethyl-2-aminoethylphosphonate + 1,2-Diacyl-sn-glycerol <=> CMP + Diacylglyceryl-N-trimethyl-2-aminoethylphosphonate (R04922, EC 2.7.8.2). Catalysed by diacylglycerol cholinephosphotransferase: chpt1 (108931393), 108942231; choline/ethanolamine phosphotransferase: 108931187.
